Organism: Eucalyptus grandis
Source: MapMan bin assignment (PLAZA 5.0)

Genes assigned to this bin (1):
- LOC104414647 (eukaryotic translation initiation factor 3 subunit A)

MapMan bin: Protein biosynthesis > translation initiation > Pre-Initiation Complex (PIC) module > eIF3 mRNA-to-PIC binding complex > component eIF3a
Identifier: 17.4.1.3.1
Parent bin: Protein biosynthesis > translation initiation > Pre-Initiation Complex (PIC) module > eIF3 mRNA-to-PIC binding complex
